Phosphatidylethanolamine biosynthesis in Syntrophotalea acetylenica

Class: Phospholipid metabolism. Proteins placed by automatic annotation (unreviewed entries).

Sub-pathway: phosphatidylethanolamine from CDP-diacylglycerol
Step 2 of 2: phosphatidylserine decarboxylase (EC 4.1.1.65). Genes: psd (A7E75_14255, A0A1L3GJE6)
  a 1,2-diacyl-sn-glycero-3-phospho-L-serine + H(+) = a 1,2-diacyl-sn-glycero-3-phosphoethanolamine + CO2 [RHEA:20828]
